Organism: Mus musculus (translated from human by orthology)

Regulation collected from pathway and interaction resources:
1. Binding partners, no direction known: Atn1 [HPRD, Lit-BM-17, SPIKE; PMID 16713569]; Atxn1 [HPRD, IntAct, Lit-BM-17, SPIKE; PMID 16713569, 32814053]; Ccnk [HPRD, SPIKE; PMID 16189514]; Chac1 [HPRD, InnateDB, SPIKE; PMID 16189514]; Clasrp [HPRD, SPIKE; PMID 16189514]; Cldn7 [HPRD, SPIKE; PMID 16189514]; Dazap2 [HPRD, HuRI, IntAct, SPIKE; PMID 16189514, 19060904, 25416956, 32296183]; Dtx2 [HPRD, SPIKE; PMID 16189514]; Dvl2 [HPRD, SPIKE; PMID 16189514]; Efemp2 [HPRD, InnateDB, SPIKE; PMID 16189514]; Ewsr1 [HPRD, SPIKE; PMID 16189514]; Fbf1 [HPRD, SPIKE; PMID 16189514]; Krtap16-3 [HuRI, IntAct; PMID 25416956, 32296183]; Krtap19-1 [HuRI, IntAct; PMID 25416956, 32296183]; Krtap19-3 [HuRI, IntAct; PMID 25416956, 32296183]; Krtap19-4 [HuRI, IntAct; PMID 25416956, 32296183]; Leng8 [HPRD, SPIKE; PMID 16189514]; Lzts2 [HPRD, SPIKE; PMID 16189514]; Maged1 [HuRI, IntAct; PMID 25416956, 32296183]; Neu4 [HPRD, SPIKE; PMID 16189514]; Pitx1 [HPRD, SPIKE; PMID 16189514]; Plod3 [HPRD, InnateDB, SPIKE; PMID 16189514]; Psmf1 [HPRD, SPIKE; PMID 16189514]; Radil [HPRD, SPIKE; PMID 16189514]; Rbfox1 [Lit-BM-17, SPIKE; PMID 16713569, 24722188]; Rbfox2 [HPRD, HuRI, SPIKE; PMID 16189514]; Rbm11 [HPRD, SPIKE; PMID 16189514]; Rbpms [HPRD, HuRI, IntAct, SPIKE; PMID 16189514, 25416956]; [this gene product] [HPRD, IntAct; PMID 16189514, 20211142, 25416956]; Serf2 [HPRD, HuRI, SPIKE; PMID 16189514]
2. Binding partners, no direction known: Tent5b [HPRD, HuRI, IntAct; PMID 16189514, 32296183]; Tollip [HPRD, HuRI, IntAct; PMID 16189514, 19447967, 31515488, 32296183]; Trip13 [HuRI, IntAct; PMID 19060904, 25416956, 32296183]; Upf1 [HPRD, SPIKE; PMID 15231747]; Utp6 [HPRD, SPIKE; PMID 16189514]; Vac14 [HuRI, IntAct; PMID 25416956, 32296183]; Vps25 [HPRD, SPIKE; PMID 16189514]; Zbtb32 [HINT, HPRD, IntAct, SPIKE; PMID 26871637, 16189514, 19447967, 20211142]

Target: Rhox9
Identifier: A4FTZ4